Organism: Brachypodium distachyon
Source: MapMan bin assignment (PLAZA 5.0)

Subgroup 1 (8):
Bradi1g23836, Bradi1g23851, LOC100821657, LOC100822905, LOC100828380, LOC100843641, LOC100844273, LOC112269829

Activating E1 heterodimer (2):
- LOC100839563 (SUMO-activating enzyme subunit 2)
- LOC100842795 (SUMO-activating enzyme subunit 1A)

E2 enzyme (3):
LOC100823283, LOC100838858, LOC100840862

E3 ligase activities (6):
LOC100823460 LOC100825860 LOC100832769 LOC100833784 LOC100839549 LOC100846799

Chain-forming-ligase E4 enzyme (1):
- LOC100822725 (E4 SUMO-protein ligase PIAL2)

MapMan bin: Protein homeostasis > ubiquitin-proteasome system > ubiquitin-fold protein conjugation > SUMO conjugation (sumoylation)
Identifier: 19.2.2.2
Parent bin: Protein homeostasis > ubiquitin-proteasome system > ubiquitin-fold protein conjugation
Child terms with annotated genes: Protein homeostasis > ubiquitin-proteasome system > ubiquitin-fold protein conjugation > SUMO conjugation (sumoylation) > ubiquitin-fold protein (SUMO) (8); Protein homeostasis > ubiquitin-proteasome system > ubiquitin-fold protein conjugation > SUMO conjugation (sumoylation) > SUMO activating E1 heterodimer (2); Protein homeostasis > ubiquitin-proteasome system > ubiquitin-fold protein conjugation > SUMO conjugation (sumoylation) > SUMO conjugation E2 enzyme (SCE1) (3); Protein homeostasis > ubiquitin-proteasome system > ubiquitin-fold protein conjugation > SUMO conjugation (sumoylation) > SUMO E3 ligase activities (6); Protein homeostasis > ubiquitin-proteasome system > ubiquitin-fold protein conjugation > SUMO conjugation (sumoylation) > SUMO chain-forming-ligase E4 enzyme (PIAL) (1)
